Carbohydrate-active enzymes of one genome, by CAZy family (locus or protein name [GenBank protein]).
Glycoside Hydrolases (GH) in 14 proteins; GlycosylTransferases (GT) in 27 proteins; Carbohydrate Esterases (CE) in 3 proteins; Carbohydrate-Binding Modules (CBM) in 9 proteins

GH13
  LG326_04670 [XKE95636.1]
  LG326_10680 [XKE93639.1]
  LG326_04635 [XKE95629.1]
  LG326_04685 [XKE95639.1]
  LG326_11640 [XKE93824.1]
GH32
  LG326_15595 [XKE94573.1]
GH43+CBM91
  LG326_03045 [XKE95322.1]
GH73
  LG326_00975 [XKE94942.1]
  LG326_12820 [XKE94045.1]
  LG326_16970 [XKE96502.1]
GH126
  LG326_00935 [XKE94934.1]
GHnc
  LG326_10620 [XKE96434.1]
  LG326_08130 [XKE96407.1]
GT2
  LG326_14235 [XKE94316.1]
  LG326_12125 [XKE93914.1]
  LG326_03635 [XKE95438.1]
  LG326_00940 [XKE94935.1]
  LG326_13910 [XKE94256.1]
  LG326_12500 [XKE93984.1]
  LG326_02200 [XKE95176.1]
  LG326_12530 (fragment) [XKE93990.1]
GT4
  LG326_12525 [XKE93989.1]
  LG326_12690 [XKE94021.1]
  LG326_02675 [XKE95262.1]
  LG326_12685 [XKE94020.1]
  LG326_09350 (BshA) [XKE93391.1]
  LG326_12505 [XKE93985.1]
  LG326_12520 [XKE93988.1]
  LG326_14580 [XKE94380.1]
  LG326_12160 [XKE93921.1]
GT5
  LG326_01655 (GlgA) [XKE95072.1]
GT26
  LG326_12815 [XKE94044.1]
GT28
  LG326_08720 [XKE93270.1]
  LG326_09020 [XKE93328.1]
GT51
  LG326_09285 [XKE93379.1]
  LG326_06525 [XKE95947.1]
GT119
  LG326_02720 [XKE95271.1]
  LG326_11055 [XKE93712.1]
GT122
  LG326_12130 [XKE93915.1]
GTnc
  LG326_12135 [XKE93916.1]
CE4
  LG326_14600 [XKE94384.1]
CE4+CBM50+CBM50+CBM50
  LG326_12090 [XKE93908.1]
CE9
  LG326_03140 (NagA) [XKE95341.1]
CBM48+GH13
  LG326_01640 (GlgB) (fragment) [XKE95069.1]
CBM50
  LG326_14775 [XKE94418.1]
  LG326_00880 [XKE94923.1]
  LG326_09715 [XKE93458.1]
  LG326_09540 [XKE93427.1]
CBM50+CBM50
  LG326_01995 [XKE95138.1]
CBM50+CBM50+CBM50
  LG326_01550 [XKE95052.1]

This is Metaplanococcus flavidus ABH-476.